Chloroalkane and chloroalkene degradation - Micrococcus sp. KBS0714
KEGG pathway mick00625
Organism: Micrococcus sp. KBS0714 (Prokaryotes > Bacteria > Actinomycetota > Micrococcus)
The steps and any description are KEGG's general ones. This genome's genes are matched to them by orthology.
Class: Metabolism > Xenobiotics biodegradation and metabolism

Reactions
- Formaldehyde => Formate. Formaldehyde + NAD+ + H2O <=> Formate + NADH + H+ (R00604, EC 1.2.1.46). Catalysed by glutathione-independent formaldehyde dehydrogenase: B1A86_00001895.
- Chloroacetaldehyde => Chloroacetic acid. Chloroacetaldehyde + NAD+ + H2O <=> Chloroacetic acid + NADH + H+ (R05286, EC 1.2.1.3). Catalysed by aldehyde dehydrogenase (NAD+): B1A86_00010165, B1A86_00000265.
- trans-3-Chloro-2-propene-1-ol => trans-3-Chloroallyl aldehyde. trans-3-Chloro-2-propene-1-ol + NAD+ <=> trans-3-Chloroallyl aldehyde + NADH + H+ (R05233, EC 1.1.1.1). Catalysed by alcohol dehydrogenase, propanol-preferring: adhP (B1A86_00010600).
- trans-3-Chloroallyl aldehyde => trans-3-Chloroacrylic acid. trans-3-Chloroallyl aldehyde + H2O <=> trans-3-Chloroacrylic acid + 2 H+ (R05237, EC 1.2.1.3). Catalysed by aldehyde dehydrogenase (NAD+): B1A86_00010165, B1A86_00000265.
- cis-3-Chloro-2-propene-1-ol => cis-3-Chloroallyl aldehyde. cis-3-Chloro-2-propene-1-ol + NAD+ <=> cis-3-Chloroallyl aldehyde + NADH + H+ (R05234, EC 1.1.1.1). Catalysed by alcohol dehydrogenase, propanol-preferring: adhP.
- cis-3-Chloroallyl aldehyde => cis-3-Chloroacrylic acid. cis-3-Chloroallyl aldehyde + H2O <=> cis-3-Chloroacrylic acid + 2 H+ (R05238, EC 1.2.1.3). Catalysed by aldehyde dehydrogenase (NAD+): B1A86_00010165, B1A86_00000265.
